Organism: Pseudooceanicola sediminis. Proteins placed by automatic annotation (unreviewed entries).

Sub-pathway: L-valine from pyruvate
Step 1 of 4: acetolactate synthase (EC 2.2.1.6). Genes: DL237_01725 (A0A399J5J2), DL237_01730 (A0A399J5V8)
  2 pyruvate + H(+) = (2S)-2-acetolactate + CO2 [RHEA:25249]
Step 2 of 4: ketol-acid reductoisomerase (NADP(+)) (EC 1.1.1.86); ketol-acid reductoisomerase [NAD(P)(+)] (EC 1.1.1.383). Genes: ilvC (DL237_15295, A0A399IXS3)
  (2R)-2,3-dihydroxy-3-methylbutanoate + NADP(+) = (2S)-2-acetolactate + NADPH + H(+) [RHEA:22068]
  (2R,3R)-2,3-dihydroxy-3-methylpentanoate + NADP(+) = (S)-2-ethyl-2-hydroxy-3-oxobutanoate + NADPH + H(+) [RHEA:13493]
Step 3 of 4: dihydroxy-acid dehydratase (EC 4.2.1.9). Genes: ilvD (DL237_16760, A0A399IWK4), ilvD (DL237_10775, A0A399J2P9)
  (2R)-2,3-dihydroxy-3-methylbutanoate = 3-methyl-2-oxobutanoate + H2O [RHEA:24809]
  (2R,3R)-2,3-dihydroxy-3-methylpentanoate = (S)-3-methyl-2-oxopentanoate + H2O [RHEA:27694]
Step 4 of 4: branched-chain-amino-acid transaminase (EC 2.6.1.42). Genes: ilvE (DL237_12870, A0A399IZ14)
  L-leucine + 2-oxoglutarate = 4-methyl-2-oxopentanoate + L-glutamate [RHEA:18321]
  L-valine + 2-oxoglutarate = 3-methyl-2-oxobutanoate + L-glutamate [RHEA:24813]
  L-isoleucine + 2-oxoglutarate = (S)-3-methyl-2-oxopentanoate + L-glutamate [RHEA:24801]

Pathway: L-valine biosynthesis (amino-acid biosynthesis) in Pseudooceanicola sediminis.
